Organism: Sequoiadendron giganteum
Source: MapMan bin assignment (PLAZA 5.0)

NADP-reduction-targeted (3):
SEGI_10916 SEGI_16217 SEGI_19466

Non-NADP-reduction-targeted (2):
SEGI_19144, SEGI_41115

MapMan bin: Photosynthesis > photophosphorylation > linear electron flow > ferredoxin electron carrier activities
Identifier: 1.1.5.1
Parent bin: Photosynthesis > photophosphorylation > linear electron flow
Child terms with annotated genes: Photosynthesis > photophosphorylation > linear electron flow > ferredoxin electron carrier activities > NADP-reduction-targeted ferredoxin (Fd) (3); Photosynthesis > photophosphorylation > linear electron flow > ferredoxin electron carrier activities > non-NADP-reduction-targeted ferredoxin (FdC) (2)
